Organism: Allium sativum
Source: MapMan bin assignment (PLAZA 5.0)

Genes assigned to this bin (2):
- Asa4G02877
- Asa7G02356

MapMan bin: Protein biosynthesis > ribosome biogenesis > small ribosomal subunit (SSU) > SSU processome > pre-40S ribosomal subunit nuclear assembly > MPP10 module > assembly factor (Imp3)
Identifier: 17.1.3.2.1.1.1
Parent bin: Protein biosynthesis > ribosome biogenesis > small ribosomal subunit (SSU) > SSU processome > pre-40S ribosomal subunit nuclear assembly > MPP10 module
